Thymidylate biosynthesis in Mammaliicoccus sciuri FDAARGOS 285

Genome GCF_002209165.2 (Bacilli); 3 of 7 orthologous groups present.

- Dcd, dCTP deaminase (COG0717; EC 3.5.4.13): CEP64_RS27135 (WP_078355372.1, 178 aa)
- ThyA, Thymidylate synthase (COG0207; EC 2.1.1.45): CEP64_RS20220 (WP_048542958.1, 317 aa)
- Tmk, Thymidylate kinase (COG0125; EC 2.7.4.9): CEP64_RS26020 (WP_048541928.1, 206 aa)
Not found in this genome: NrdD (COG1328), Dut (COG0756), Dut2 (COG4508), ThyX (COG1351)
